Organism: Homo sapiens
Evidence: text mining, prediction, high-throughput screens or automatic expansion of pathway diagrams; not curated as such by hand

Text-mined or predicted regulation:
- OTX2 (Homeobox protein OTX2) induces transcription of [this gene product] [ExTRI, GEREDB; PMID 11124114, 15790971, 17060451, 19603509, 23145006]
- GBX2 (Homeobox protein GBX-2) induces transcription of [this gene product] [ExTRI, GEREDB; PMID 11124114, 15790971, 19603509, 23933069]
- TBX1 (T-box transcription factor TBX1) induces transcription of [this gene product] [ExTRI, GEREDB; PMID 14975726, 15736267, 19389367, 20501333]
- PAX6 (Paired box protein Pax-6) induces transcription of [this gene product] [ExTRI, GEREDB; PMID 11124114, 15855760, 17381541]
- LMX1B (LIM homeobox transcription factor 1-beta) induces transcription of [this gene product] [ExTRI, GEREDB; PMID 12399317, 17166916]
- AR (Androgen receptor) induces transcription of [this gene product] [ExTRI, RegNetwork, TRED, DoRothEA confidence D; PMID 12140757]
- EMX2 (Homeobox protein EMX2) induces transcription of [this gene product] [ExTRI; PMID 17509151]
- ESR1 (Estrogen receptor) induces transcription of [this gene product] [ExTRI; PMID 21664418]
- FOXC2 (Forkhead box protein C2) induces transcription of [this gene product] [ExTRI; PMID 19170063]
- GLI2 (Transcription activator GLI2) induces transcription of [this gene product] [GEREDB; PMID 20934421]
- HAND1 (Heart- and neural crest derivatives-expressed protein 1) induces transcription of [this gene product] [ExTRI; PMID 19170063]
- HOXA13 (Homeobox protein Hox-A13) induces transcription of [this gene product] [GEREDB; PMID 12783783]
- MYC (Myc proto-oncogene protein) induces transcription of [this gene product] [ExTRI; PMID 8297813]
- MYOG (Myogenin) induces transcription of [this gene product] [ExTRI; PMID 19170063]
- PAX5 (Paired box protein Pax-5) induces transcription of [this gene product] [ExTRI; PMID 11124114]
- RARA (Retinoic acid receptor alpha) induces transcription of [this gene product] [GEREDB, PAZAR, DoRothEA confidence D; PMID 20190807]
- SP8 (Transcription factor Sp8) induces transcription of [this gene product] [ExTRI, GEREDB; PMID 17509151]
- TBX6 (T-box transcription factor TBX6) induces transcription of [this gene product] [ExTRI, GEREDB; PMID 20083100]
- VDR (Vitamin D3 receptor) represses transcription of [this gene product] [ExTRI, GEREDB; PMID 16508948]
- WT1 (Wilms tumor protein) induces transcription of [this gene product] [GEREDB; PMID 18644985]
- Transcription factors without a cited paper, each regulates transcription of [this gene product]: CTCF [HOCOMOCO, PAZAR, DoRothEA confidence C]; EGR1 [PAZAR, DoRothEA confidence D]; LEF1, MBD2, SMAD4 [ReMap, DoRothEA confidence D]

Target: FGF8
Identifier: P55075
Protein name: Fibroblast growth factor 8